MapMan bin: Cell division > cytokinesis > phragmoplast microtubule organization > microtubule-based motor protein (Kinesin-10)
Species: Spirodela polyrhiza
Database: MapMan bin assignment (MapMan store resource 545)
Identifier: 13.4.3.4
Parent bin: Cell division > cytokinesis > phragmoplast microtubule organization

Genes assigned to this bin (2):
- spipo16g0050000
- spipo17g0048500
